Tetrahydrofolate interconversion in Rotaria sordida

Class: One-carbon metabolism. Proteins placed by automatic annotation (unreviewed entries).

Member: glycine hydroxymethyltransferase (EC 2.1.2.1). Genes: JXQ802_LOCUS3884 (A0A813SEY6), JXQ802_LOCUS3815 (A0A813V604), JXQ802_LOCUS57066 (A0A815VIT0)
  (6R)-5,10-methylene-5,6,7,8-tetrahydrofolate + glycine + H2O = (6S)-5,6,7,8-tetrahydrofolate + L-serine [RHEA:15481]
Member: methylenetetrahydrofolate reductase (NADPH) (EC 1.5.1.53); methylenetetrahydrofolate reductase [NAD(P)H] (EC 1.5.1.20). Genes: JXQ802_LOCUS33473 (A0A815J4V6), JXQ802_LOCUS33444 (A0A815JA45), JXQ802_LOCUS36849 (A0A815P062)
  (6S)-5-methyl-5,6,7,8-tetrahydrofolate + NADP(+) = (6R)-5,10-methylene-5,6,7,8-tetrahydrofolate + NADPH + H(+) [RHEA:19817]
Member: methenyltetrahydrofolate cyclohydrolase (EC 3.5.4.9); formate--tetrahydrofolate ligase (EC 6.3.4.3). Genes: JXQ802_LOCUS38306 (A0A815QJZ6), JXQ802_LOCUS38519 (A0A815QSI6)
  (6R)-5,10-methenyltetrahydrofolate + H2O = (6R)-10-formyltetrahydrofolate + H(+) [RHEA:23700]
  (6S)-5,6,7,8-tetrahydrofolate + formate + ATP = (6R)-10-formyltetrahydrofolate + ADP + phosphate [RHEA:20221]
